Glutamicibacter arilaitensis SLM-840
====================================

Carbohydrate-active enzymes of this genome, by CAZy family (locus or protein name [GenBank protein]).
Taxonomy ID: 256701
Lineage: cellular organisms; Bacteria; Bacillati; Actinomycetota; Actinomycetes; Micrococcales; Micrococcaceae; Glutamicibacter
Glycoside Hydrolases (GH) in 17 proteins; GlycosylTransferases (GT) in 34 proteins; Carbohydrate Esterases (CE) in 3 proteins; Carbohydrate-Binding Modules (CBM) in 4 proteins

GH1
  LG294_02325 [XKF77603.1]
GH3
  LG294_16230 (fragment) [XKF78966.1]
  LG294_01130 [XKF77376.1]
  LG294_01900 [XKF77523.1]
GH13
  LG294_06235 [XKF78309.1]
  LG294_17280 [XKF76998.1]
GH25
  LG294_07295 [XKF78501.1]
GH32
  LG294_12360 [XKF76075.1]
  LG294_12320 [XKF76067.1]
GH32+CBM38
  LG294_14650 (fragment) [XKF78952.1]
GH33
  LG294_07970 [XKF78628.1]
GH38
  LG294_03120 [XKF77737.1]
GH65
  LG294_00285 [XKF77222.1]
GH76
  LG294_05220 (fragment) [XKF78123.1]
GH79
  LG294_14115 [XKF76401.1]
GHnc+CBM50
  LG294_03045 [XKF77722.1]
GT1
  LG294_08500 [XKF78724.1]
  LG294_07815 [XKF78599.1]
GT2
  LG294_18095 [XKF77155.1]
  LG294_07215 [XKF78486.1]
  LG294_08455 [XKF78715.1]
  LG294_17550 [XKF77050.1]
  LG294_06380 [XKF78336.1]
  LG294_07290 [XKF78500.1]
GT2+GT4
  LG294_06970 [XKF78445.1]
  LG294_06960 [XKF78443.1]
GT4
  LG294_07025 [XKF78455.1]
  LG294_00060 [XKF77181.1]
  LG294_06460 (fragment) [XKF78351.1]
  LG294_07020 [XKF78454.1]
  LG294_08300 [XKF78688.1]
  LG294_04385 [XKF77967.1]
  LG294_07340 [XKF78510.1]
  LG294_07250 [XKF78492.1]
  LG294_06430 [XKF78346.1]
  LG294_04415 [XKF77971.1]
GT20
  LG294_02690 [XKF77656.1]
GT28
  LG294_11200 (MurG) [XKF75857.1]
GT39
  LG294_03660 [XKF77834.1]
GT51
  LG294_13400 [XKF76264.1]
GT87
  LG294_01885 [XKF77520.1]
GT119
  LG294_11205 [XKF75858.1]
  LG294_00140 [XKF77197.1]
GTnc
  LG294_03625 [XKF77829.1]
  LG294_06465 [XKF78352.1]
  LG294_07225 [XKF78898.1]
  LG294_06480 [XKF78355.1]
  LG294_07015 [XKF78453.1]
CE4
  LG294_01305 [XKF77410.1]
CE9
  LG294_06055 [XKF78275.1]
CE14
  LG294_03515 (McA) [XKF78861.1]
CBM50
  LG294_11300 [XKF75876.1]
CBM50+CBM50+CBM50+CBM50+CBM50+GH23
  LG294_11270 [XKF75870.1]